beta-Alanine metabolism - Burkholderia anthina
KEGG pathway bann00410
Organism: Burkholderia anthina (Prokaryotes > Bacteria > Betaproteobacteria > Burkholderia)
Derived from the reference map by orthology, which does not show that the pathway is active here.
Only part of this genome's gene assignments is listed here.
Class: Metabolism > Metabolism of other amino acids

[Reactions]
* Propenoyl-CoA <=> 3-Hydroxypropionyl-CoA. 3-Hydroxypropionyl-CoA <=> Propenoyl-CoA + H2O (R03045, EC 4.2.1.17). Catalysed by enoyl-CoA hydratase: JFN94_02415.
* 3-Oxopropanoate => Acetyl-CoA. 3-Oxopropanoate + CoA + NAD+ <=> Acetyl-CoA + CO2 + NADH + H+ (R00705, EC 1.2.1.18, 1.2.1.27). Catalysed by malonate-semialdehyde dehydrogenase (acetylating) / methylmalonate-semialdehyde dehydrogenase: JFN94_22995, JFN94_24280.
* 3-Oxopropanoate => Acetyl-CoA. 3-Oxopropanoate + CoA + NADP+ <=> Acetyl-CoA + CO2 + NADPH + H+ (R00706, EC 1.2.1.18). Catalysed by malonate-semialdehyde dehydrogenase (acetylating) / methylmalonate-semialdehyde dehydrogenase: JFN94_22995, JFN94_24280.
* 3-Oxopropanoate <=> beta-Alanine. L-Alanine + 3-Oxopropanoate <=> Pyruvate + beta-Alanine (R00907, EC 2.6.1.18). Catalysed by beta-alanine--pyruvate transaminase: JFN94_24275.
* 3-Ureidopropionate <=> beta-Alanine. 3-Ureidopropionate + H2O <=> beta-Alanine + CO2 + Ammonia (R00905, EC 3.5.1.6). Catalysed by beta-ureidopropionase / N-carbamoyl-L-amino-acid hydrolase: JFN94_23325.
* 3-Aminopropanal => beta-Alanine. 3-Aminopropanal + NAD+ + H2O <=> beta-Alanine + NADH + H+ (R00904, EC 1.2.1.3). Catalysed by aldehyde dehydrogenase (NAD+): JFN94_08895, JFN94_12445, JFN94_19945, JFN94_28570.
* 4-Aminobutyraldehyde => 4-Aminobutanoate. 4-Aminobutyraldehyde + NAD+ + H2O <=> 4-Aminobutanoate + NADH + H+ (R02549, EC 1.2.1.3). Catalysed by aldehyde dehydrogenase (NAD+): JFN94_08895, JFN94_12445, JFN94_19945, JFN94_28570.
